Organism: Spirodela polyrhiza
Source: SpirodelaCyc enzyme list, placed on PMN pathways by enzyme name (computationally predicted pathway/genome database)

Steps:
1. L-tryptophan + H+ => tryptamine + CO2 (EC 4.1.1.28, 4.1.1.105)
   enzyme: L-tryptophan decarboxylase, encoded by SPIPO0G0066700, SPIPO0G0066600, SPIPO0G0066800
2. tryptamine + H2O + dioxygen => ammonium + (indol-3-yl)acetaldehyde + hydrogen peroxide (EC 1.4.3.4)
   no enzyme is linked to this step in the database
3. (indol-3-yl)acetaldehyde + dioxygen + H2O => H+ + (indol-3-yl)acetate + hydrogen peroxide (EC 1.2.3.7)
   enzyme: (indol-3-yl)acetaldehyde:oxygen oxidoreductase, encoded by SPIPO0G0154800, SPIPO3G0086500

Genes (5): SPIPO0G0066700, SPIPO0G0066600, SPIPO0G0066800, SPIPO0G0154800, SPIPO3G0086500

Pathway name: L-tryptophan degradation VI (via tryptamine)

Identifier: PWY-3181
Pathway class: Alkaloid Biosynthesis; Nitrogen-Containing Secondary Compound Biosynthesis; L-tryptophan Degradation
Linked pathways: tryptamine -> tryptamine + secologanin <=> 3-α(S)-strictosidine + H2O
Evidence in the reference record: experimental
References: PMID 4036551

Summary (from the reference record of this pathway):
Tryptamine is an important molecule in eukaryotes. In mammals, tryptamine is an endogenous neuroactive metabolite of tryptophan, with behavioral, physiological and pharmacological effects [PMID 8098507]. In plants, tryptamine is a merging point of primary and secondary metabolism. Tryptamine, which is derived from tryptophan by the action of tryptophan decarboxylase, provides the indole unit of monoterpenoid-indole and derived alkaloids, many of which are psychoactive [PMID 8868227, 9490777]. Tryptophan decarboxylase has been cloned from Catharanthus roseus, and overexpressed in Nicotiana tabacum; it resulted in high tryptamine levels, and resistance to whitefly [PMID 12228625]. The pathway is widely spread in plants and fungi [PMID 8868227], but little information is available about tryptamine in bacterial metabolism. Mitoma and Udenfriend [PMID 14423022] have demonstrated that strains of Streptococcus faecalis possess tryptophan decarboxylase activity, transforming tryptophan to tryptamine. However, since their enzyme preparation also had tyrosine and phenylalanine decarboxylase activity, and taking into account the very high Km that enzyme had for tryptophan (13 mM), they were not sure whether tryptophan decarboxylation in that organism was a result of a distinct enzyme or an activity of aromatic L-amino acid decarboxylase (EC 4.1.1.28). Perley and Stowe [PMID 4960870] demonstrated production of tryptamine from tryptophan by Bacillus cereus strain KVT. The enzyme required pyridoxal phosphate as a cofactor, and had an optimum pH of 8.0. Buki et al [PMID 4036551] isolated and partially purified a tryptophan decarboxylase from another Bacillus strain. Nakazawa et al detected an aromatic L-amino acid decarboxylase in several bacterial species, which was highly active against tryptophan, forming tryptamine [PMID 4441405]. The highest activity was detected in several Micrococcus species. The carboxylase was produced constitutively, but was repressed by high concentrations of tryptamine. It has been suggested that the soil bacterium Azospirillum brasilense, which lives in association with the roots of grasses and cereals, possesses a pathway for the production of IAA from tryptophan via tryptamine [PMID 11129057]. The organism was able to convert tryptamine, which was added to the growth medium, to IAA, but no enzyme has been identified.
